Biotin biosynthesis in Nocardioides albus

Class: Cofactor biosynthesis. Proteins placed by automatic annotation (unreviewed entries).

Sub-pathway: 7,8-diaminononanoate from 8-amino-7-oxononanoate (SAM route)
Step 1 of 1: adenosylmethionine--8-amino-7-oxononanoate transaminase (EC 2.6.1.62). Genes: bioA (FHS12_003841, A0A7W5FA23)
  (8S)-8-amino-7-oxononanoate + S-adenosyl-L-methionine = S-adenosyl-4-methylsulfanyl-2-oxobutanoate + (7R,8S)-7,8-diammoniononanoate [RHEA:16861]

Sub-pathway: biotin from 7,8-diaminononanoate
Step 1 of 2: dethiobiotin synthase (EC 6.3.3.3). Genes: bioD (FHS12_003844, A0A7W5FA91)
  (7R,8S)-7,8-diammoniononanoate + CO2 + ATP = (4R,5S)-dethiobiotin + ADP + phosphate + 3 H(+) [RHEA:15805]
Step 2 of 2: biotin synthase (EC 2.8.1.6). Genes: bioB (FHS12_003840, A0A7W5FA38)
  (4R,5S)-dethiobiotin + (sulfur carrier)-SH + 2 reduced [2Fe-2S]-[ferredoxin] + 2 S-adenosyl-L-methionine = (sulfur carrier)-H + biotin + 2 5'-deoxyadenosine + 2 L-methionine + 2 oxidized [2Fe-2S]-[ferredoxin] [RHEA:22060]
